EMBL GEMs Lactobacillus backii TMW 1 1989: Citric Acid Cycle
Organism: Lactobacillus backii TMW 1 1989
9 reactions and 7 genes.
The model file names no subsystems; reactions are grouped by the subsystem or pathway that their identifiers have in BiGG, VMH, KEGG or MetaCyc, so a group may be only a fragment of its pathway.

1. Oxoglutarate dehydrogenase (dihydrolipoamide S-succinyltransferase) (AKGDb), EC 2.3.1.61
   CoA + S Succinyldihydrolipoamide -> Succinyl-CoA + Dihydrolipoamide  (cytosol)

2. Fumarase (FUM), EC 4.2.1.2
   Fumarate + H2O <-> L-Malate  (cytosol)
   Genes: AYR53_RS06460 [WP_068222947_1]

3. Malate dehydrogenase (MDH), EC 1.1.1.37
   L-Malate + NAD+ <-> H+ + NADH + Oxaloacetate  (cytosol)
   Genes: AYR53_RS01735 [WP_068226138_1] or AYR53_RS08930 [WP_068280696_1]

4. Citrate synthase (CS), EC 2.3.3.3
   Acetyl-CoA + H2O + Oxaloacetate -> Citrate + CoA + H+  (cytosol)
   Genes: AYR53_RS09330 [WP_068224204_1]

5. Aconitase (ACONT), EC 4.2.1.3
   Citrate <-> Isocitrate  (cytosol)
   Genes: acnA [WP_068280614_1]

6. Aconitase (half-reaction B, Isocitrate hydro-lyase) (ACONTb), EC 4.2.1.3
   Cis-Aconitate + H2O <-> Isocitrate  (cytosol)
   Genes: acnA [WP_068280614_1]

7. Isocitrate dehydrogenase (NADP) (ICDHyr), EC 1.1.1.42
   Isocitrate + NADP+ <-> 2-Oxoglutarate + CO2 + NADPH  (cytosol)
   Genes: icd [WP_068225788_1]

8. 2 oxoglutarate decarboxylase (OXGDC), EC 4.1.1.71
   2-Oxoglutarate + H+ -> CO2 + Succinic semialdehyde  (cytosol)
   Genes: menD [WP_068477243_1]

9. Aconitase (half-reaction A, Citrate hydro-lyase) (ACONTa), EC 4.2.1.3
   Citrate <-> Cis-Aconitate + H2O  (cytosol)
   Genes: acnA [WP_068280614_1]

Genes: acnA, AYR53_RS09330, AYR53_RS06460, icd, AYR53_RS01735, AYR53_RS08930, menD